Pathway: Nucleotide excision repair - Streptomyces qaidamensis
KEGG pathway stsi03420
Organism: Streptomyces qaidamensis (Prokaryotes > Bacteria > Actinomycetota > Streptomyces)
Projected from a reference pathway through KEGG orthologs, so not all of it need apply to this organism.
Class: Genetic Information Processing > Replication and repair

Genes:
A4E84_16325: transcription-repair coupling factor [K03723; EC 5.6.2.4]
A4E84_01175: ABC transporter [K03701]
A4E84_09975: excinuclease ABC subunit A [K03701]
uvrA (A4E84_23330): ABC-ATPase UvrA [K03701]
A4E84_35820: ABC transporter [K03701]
A4E84_10065: excinuclease ABC subunit B [K03702]
A4E84_09945: excinuclease ABC subunit C [K03703]
A4E84_24820: ATP-dependent DNA helicase PcrA [K03657; EC 5.6.2.4]
A4E84_26585: ATP-dependent DNA helicase [K03657; EC 5.6.2.4]
A4E84_26605: ATP-dependent DNA helicase [K03657; EC 5.6.2.4]
A4E84_10330: DNA polymerase I [K02335; EC 2.7.7.7]
A4E84_28095: DNA ligase (NAD(+)) LigA [K01972; EC 6.5.1.2]
A4E84_17940: helicase [K10843; EC 5.6.2.4]
